One subsystem of AGORA2 Intestinibacter bartlettii ERR1022418, a genome-scale metabolic model of Intestinibacter bartlettii ERR1022418, version 2.01: 4 reactions and 3 genes.
Reactions are grouped by the subsystem they have in other AGORA2 strains.

reaction | equation | compartment | EC | gene rule | PMID
Dimethylallyltranstransferase | Dimethylallyl diphosphate + Isopentenyl diphosphate -> Geranyl diphosphate + Diphosphate | cytoplasm | 2.5.1.1 | unknown genes and ERR1022418.contigs.RAST.CDS.2888 and unknown gene | -
Geranyltranstransferase | Geranyl diphosphate + Isopentenyl diphosphate -> Farnesyl diphosphate + Diphosphate | cytoplasm | 2.5.1.10 | unknown genes and ERR1022418.contigs.RAST.CDS.2888 | -
Farnesyltranstransferase | Farnesyl diphosphate + Isopentenyl diphosphate -> 2-trans,6-trans,10-trans-geranylgeranyl diphosphate(3-) + Diphosphate | cytoplasm | 2.5.1.29 | ERR1022418.contigs.RAST.CDS.1555 | -
Farnesyltranstransferase (Trans, Trans, Cis-Geranylgeranyl Diphosphate-Generating) | Farnesyl diphosphate + Isopentenyl diphosphate -> Diphosphate + trans,trans,cis-Geranylgeranyl diphosphate | cytoplasm | 2.5.1.- | ERR1022418.contigs.RAST.CDS.1160 | -

Genes: ERR1022418.contigs.RAST.CDS.2888, ERR1022418.contigs.RAST.CDS.1555, ERR1022418.contigs.RAST.CDS.1160

Subsystem: Cholesterol metabolism